KBase model GCF_001017435.1: Cofactor and Prosthetic Group Biosynthesis
Organism: Caldimonas brevitalea
5 reactions and 7 genes.
The model file names no subsystems; reactions are grouped by the subsystem or pathway that their identifiers have in BiGG, VMH, KEGG or MetaCyc, so a group may be only a fragment of its pathway.

reaction | equation | compartment | EC | gene rule | PMID
Biotin synthase | S-Adenosyl-L-methionine + S + Dethiobiotin -> L-Methionine + H+ + BIOT + 5'-Deoxyadenosine | cytosol | 2.8.1.6 | AAW51_RS14290 | -
2C-methyl-D-erythritol 2,4 cyclodiphosphate dehydratase | NADH + H+ + 2-C-methyl-D-erythritol2-4-cyclodiphosphate -> H2O + NAD + 1-Hydroxy-2-methyl-2-butenyl 4-diphosphate | cytosol | - | AAW51_RS11435 | -
thiazole phosphate synthesis | ATP + L-Tyrosine + L-Cysteine + 1-deoxy-D-xylulose5-phosphate -> H2O + CO2 + PPi + AMP + L-Alanine + 2 H+ + 4-Methyl-5--2-phosphoethyl-thiazole + 4-Hydroxy-benzylalcohol | cytosol | - | AAW51_RS08070 and AAW51_RS04390 and AAW51_RS06355 and AAW51_RS14300 | -
Cobalt-precorrin-2 C(20)-methyltransferase | S-Adenosyl-L-methionine + 2 H+ + Cobalt-precorrin 2 <-> S-Adenosyl-homocysteine + Cobalt-precorrin 3 | cytosol | 2.1.1.151 | AAW51_RS02595 | -
S-adenosylmethione:2-demethylmenaquinone methyltransferase | S-Adenosyl-L-methionine + 2-Demethylmenaquinone 8 -> S-Adenosyl-homocysteine + H+ + Menaquinone 8 | cytosol | - | - | -